# Thiamine metabolism - Nocardioides euryhalodurans
KEGG pathway noy00730
Organism: Nocardioides euryhalodurans (Prokaryotes > Bacteria > Actinomycetota > Nocardioides)
Projected from a reference pathway through KEGG orthologs, so not all of it need apply to this organism.
Class: Metabolism > Metabolism of cofactors and vitamins

Reactions
* Thiamin monophosphate => Thiamin diphosphate. ATP + Thiamin monophosphate <=> ADP + Thiamin diphosphate (R00617, EC 2.7.4.16). Catalysed by thiamine-monophosphate kinase: EXE57_18470.
* Thiamin monophosphate => Thiamine. Thiamin monophosphate + H2O <=> Thiamine + Orthophosphate (R02135, EC 3.1.3.100). Catalysed by ribosome biogenesis GTPase / thiamine phosphate phosphatase: rsgA (EXE57_05410).
* Thiamin diphosphate => Thiamin monophosphate. Thiamin diphosphate + H2O <=> Thiamin monophosphate + Orthophosphate (R00615, EC 3.6.1.-). Catalysed by ribosome biogenesis GTPase / thiamine phosphate phosphatase: rsgA.
* Thiamin diphosphate => Thiamin triphosphate. Thiamin diphosphate + ADP <=> Thiamin triphosphate + AMP (R11319, EC 2.7.4.3). Catalysed by adenylate kinase: EXE57_15665.
* D-Glyceraldehyde 3-phosphate + Pyruvate => 1-Deoxy-D-xylulose 5-phosphate. Pyruvate + D-Glyceraldehyde 3-phosphate <=> 1-Deoxy-D-xylulose 5-phosphate + CO2 (R05636, EC 2.2.1.7). Catalysed by 1-deoxy-D-xylulose-5-phosphate synthase: dxs (EXE57_00985).
* [Enzyme]-cysteine + L-Cysteine => [Enzyme]-S-sulfanylcysteine. [Enzyme]-cysteine + L-Cysteine <=> [Enzyme]-S-sulfanylcysteine + L-Alanine (R07460, EC 2.8.1.7). Catalysed by cysteine desulfurase: EXE57_17955.
